Riboflavin biosynthesis in Aurantiacibacter aquimixticola

Class: Cofactor biosynthesis. Proteins placed by automatic annotation (unreviewed entries).

Sub-pathway: 2-hydroxy-3-oxobutyl phosphate from D-ribulose 5-phosphate
Step 1 of 1: 3,4-dihydroxy-2-butanone-4-phosphate synthase (EC 4.1.99.12). Genes: ribB (D6201_02790, A0A419RRL7)
  D-ribulose 5-phosphate = (2S)-2-hydroxy-3-oxobutyl phosphate + formate + H(+) [RHEA:18457]

Sub-pathway: 5-amino-6-(D-ribitylamino)uracil from GTP
Step 1 of 4: GTP cyclohydrolase II (EC 3.5.4.25). Genes: ribA (D6201_08660, A0A419RWX2)
  GTP + 4 H2O = 2,5-diamino-6-hydroxy-4-(5-phosphoribosylamino)-pyrimidine + formate + 2 phosphate + 3 H(+) [RHEA:23704]
Step 2 of 4: diaminohydroxyphosphoribosylaminopyrimidine deaminase (EC 3.5.4.26); 5-amino-6-(5-phosphoribosylamino)uracil reductase (EC 1.1.1.193). Genes: ribD (D6201_11420, A0A419RVQ4)
  2,5-diamino-6-hydroxy-4-(5-phosphoribosylamino)-pyrimidine + H2O + H(+) = 5-amino-6-(5-phospho-D-ribosylamino)uracil + NH4(+) [RHEA:21868]
  5-amino-6-(5-phospho-D-ribitylamino)uracil + NADP(+) = 5-amino-6-(5-phospho-D-ribosylamino)uracil + NADPH + H(+) [RHEA:17845]

Sub-pathway: riboflavin from 2-hydroxy-3-oxobutyl phosphate and 5-amino-6-(D-ribitylamino)uracil
Step 1 of 2: 6,7-dimethyl-8-ribityllumazine synthase (EC 2.5.1.78). Genes: ribH (D6201_02785, A0A419RRM3)
  (2S)-2-hydroxy-3-oxobutyl phosphate + 5-amino-6-(D-ribitylamino)uracil = 6,7-dimethyl-8-(1-D-ribityl)lumazine + phosphate + 2 H2O + H(+) [RHEA:26152]
